# Solute transport > porins > outer membrane porin (OEP21)

Organism: Populus trichocarpa
Source: MapMan bin assignment (PLAZA 5.0)

Genes assigned to this bin (1):
- LOC7494718 (outer envelope pore protein 21B, chloroplastic)

Identifier: 24.4.2
Parent bin: Solute transport > porins
